Toluene degradation - Yersinia rohdei
KEGG pathway yro00623
Organism: Yersinia rohdei (Prokaryotes > Bacteria > Enterobacteria > Yersinia)
Derived from the reference map by orthology, which does not show that the pathway is active here.
Class: Metabolism > Xenobiotics biodegradation and metabolism

Reactions
  3-Chloro-2-methyldienelactone => 3-Chloro-2-methylmaleylacetate. 3-Chloro-2-methyldienelactone + H2O <=> 3-Chloro-2-methylmaleylacetate (R09220, EC 3.1.1.45). Catalysed by carboxymethylenebutenolidase: CH64_2841.
  2-Chloro-5-methyl-cis-dienelactone => 2-Chloro-5-methylmaleylacetate. 2-Chloro-5-methyl-cis-dienelactone + H2O <=> 2-Chloro-5-methylmaleylacetate (R09222, EC 3.1.1.45). Catalysed by carboxymethylenebutenolidase: CH64_2841.
